Adenosylcobalamin biosynthesis in Halopenitus malekzadehii

Class: Cofactor biosynthesis. Proteins placed by automatic annotation (unreviewed entries).

Sub-pathway: adenosylcobalamin from cob(II)yrinate a,c-diamide
Step 7 of 7: adenosylcobinamide-GDP ribazoletransferase (EC 2.7.8.26). Genes: cobS (SAMN05192561_101258, A0A1H6HUF7)
  alpha-ribazole 5'-phosphate + adenosylcob(III)inamide-GDP = adenosylcob(III)alamin 5'-phosphate + GMP + H(+) [RHEA:23560]
  alpha-ribazole + adenosylcob(III)inamide-GDP = adenosylcob(III)alamin + GMP + H(+) [RHEA:16049]

Not placed at a step:
Other members. Genes: cobD (SAMN05192561_101257, A0A1H6HPJ3), SAMN05192561_101612 (A0A1H6HVV4), cobQ (SAMN05192561_101505, A0A1H6HWL4), SAMN05192561_101626 (A0A1H6HZ22), SAMN05192561_101611 (A0A1H6I1B3), SAMN05192561_101627 (A0A1H6I1H1)
